Pentose phosphate pathway in Mycolicibacterium wolinskyi

Class: Carbohydrate degradation. Proteins placed by automatic annotation (unreviewed entries).

Sub-pathway: D-glyceraldehyde 3-phosphate and beta-D-fructose 6-phosphate from D-ribose 5-phosphate and D-xylulose 5-phosphate (non-oxidative stage)
Step 2 of 3: transaldolase (EC 2.2.1.2). Genes: tal (AFM11_06250, A0A132PRR4)
  D-sedoheptulose 7-phosphate + D-glyceraldehyde 3-phosphate = D-erythrose 4-phosphate + beta-D-fructose 6-phosphate [RHEA:17053]

Sub-pathway: D-ribulose 5-phosphate from D-glucose 6-phosphate (oxidative stage)
Step 1 of 3: glucose-6-phosphate dehydrogenase (NADP(+)) (EC 1.1.1.49); glucose-6-phosphate dehydrogenase [NAD(P)(+)] (EC 1.1.1.363). Genes: zwf (AFM11_28640, A0A132PEQ3), zwf (AFM11_06245, A0A132PRP8)
  D-glucose 6-phosphate + NADP(+) = 6-phospho-D-glucono-1,5-lactone + NADPH + H(+) [RHEA:15841]
Step 2 of 3: 6-phosphogluconolactonase (EC 3.1.1.31). Genes: pgl (AFM11_06235, A0A132PRR1)
  6-phospho-D-glucono-1,5-lactone + H2O = 6-phospho-D-gluconate + H(+) [RHEA:12556]
Step 3 of 3: phosphogluconate dehydrogenase (NADP(+)-dependent, decarboxylating) (EC 1.1.1.44). Genes: AFM11_19940 (A0A132PJ99)
  6-phospho-D-gluconate + NADP(+) = D-ribulose 5-phosphate + CO2 + NADPH [RHEA:10116]
